# Rsa1.0_01459.1_g00003.1 targets

Organism: Raphanus sativus
Source: PlantRegMap
Method: promoter motif matches that lie in conserved elements or pass the FunTFBS conservation filter

Targets with a functional binding site (FunTFBS) (309):
Rsa1.0_00001.1_g00047.1, Rsa1.0_00001.1_g00073.1, Rsa1.0_00002.1_g00053.1, Rsa1.0_00006.1_g00001.1, Rsa1.0_00008.1_g00032.1, Rsa1.0_00009.1_g00011.1, Rsa1.0_00012.1_g00025.1, Rsa1.0_00014.1_g00035.1, Rsa1.0_00015.1_g00059.1, Rsa1.0_00016.1_g00123.1, Rsa1.0_00016.1_g00124.1, Rsa1.0_00026.1_g00012.1, Rsa1.0_00027.1_g00024.1, Rsa1.0_00029.1_g00021.1, Rsa1.0_00033.1_g00057.1, Rsa1.0_00037.1_g00033.1, Rsa1.0_00042.1_g00004.1, Rsa1.0_00042.1_g00012.1, Rsa1.0_00046.1_g00030.1, Rsa1.0_00048.1_g00021.1, Rsa1.0_00048.1_g00039.1, Rsa1.0_00055.1_g00002.1, Rsa1.0_00055.1_g00024.1, Rsa1.0_00055.1_g00026.1, Rsa1.0_00055.1_g00055.1,
Rsa1.0_00056.1_g00013.1, Rsa1.0_00059.1_g00029.1, Rsa1.0_00061.1_g00022.1, Rsa1.0_00061.1_g00025.1, Rsa1.0_00062.1_g00025.1, Rsa1.0_00066.1_g00017.1, Rsa1.0_00068.1_g00020.1, Rsa1.0_00070.1_g00023.1, Rsa1.0_00073.1_g00020.1, Rsa1.0_00075.1_g00020.1, Rsa1.0_00077.1_g00017.1, Rsa1.0_00081.1_g00027.1, Rsa1.0_00081.1_g00028.1, Rsa1.0_00082.1_g00019.1, Rsa1.0_00087.1_g00122.1, Rsa1.0_00092.1_g00057.1, Rsa1.0_00096.1_g00032.1, Rsa1.0_00097.1_g00007.1, Rsa1.0_00098.1_g00015.1, Rsa1.0_00099.1_g00002.1, Rsa1.0_00099.1_g00003.1, Rsa1.0_00100.1_g00007.1, Rsa1.0_00101.1_g00053.1, Rsa1.0_00102.1_g00029.1, Rsa1.0_00108.1_g00076.1,
Rsa1.0_00122.1_g00016.1, Rsa1.0_00123.1_g00007.1, Rsa1.0_00123.1_g00055.1, Rsa1.0_00123.1_g00056.1, Rsa1.0_00127.1_g00028.1, Rsa1.0_00128.1_g00034.1, Rsa1.0_00131.1_g00053.1, Rsa1.0_00132.1_g00008.1, Rsa1.0_00135.1_g00032.1, Rsa1.0_00139.1_g00021.1, Rsa1.0_00139.1_g00026.1, Rsa1.0_00152.1_g00050.1, Rsa1.0_00157.1_g00046.1, Rsa1.0_00158.1_g00007.1, Rsa1.0_00161.1_g00016.1, Rsa1.0_00168.1_g00003.1, Rsa1.0_00173.1_g00040.1, Rsa1.0_00177.1_g00002.1, Rsa1.0_00190.1_g00052.1, Rsa1.0_00198.1_g00033.1, Rsa1.0_00201.1_g00019.1, Rsa1.0_00201.1_g00042.1, Rsa1.0_00205.1_g00013.1, Rsa1.0_00213.1_g00014.1, Rsa1.0_00224.1_g00037.1,
Rsa1.0_00228.1_g00011.1, Rsa1.0_00231.1_g00007.1, Rsa1.0_00231.1_g00008.1, Rsa1.0_00233.1_g00016.1, Rsa1.0_00245.1_g00010.1, Rsa1.0_00273.1_g00009.1, Rsa1.0_00274.1_g00027.1, Rsa1.0_00284.1_g00012.1, Rsa1.0_00284.1_g00016.1, Rsa1.0_00284.1_g00028.1, Rsa1.0_00288.1_g00020.1, Rsa1.0_00288.1_g00021.1, Rsa1.0_00291.1_g00010.1, Rsa1.0_00296.1_g00011.1, Rsa1.0_00296.1_g00012.1, Rsa1.0_00302.1_g00018.1, Rsa1.0_00303.1_g00006.1, Rsa1.0_00304.1_g00003.1, Rsa1.0_00306.1_g00008.1, Rsa1.0_00307.1_g00011.1, Rsa1.0_00330.1_g00002.1, Rsa1.0_00335.1_g00011.1, Rsa1.0_00342.1_g00013.1, Rsa1.0_00374.1_g00016.1, Rsa1.0_00377.1_g00013.1,
Rsa1.0_00381.1_g00011.1, Rsa1.0_00382.1_g00007.1, Rsa1.0_00382.1_g00008.1, Rsa1.0_00383.1_g00011.1, Rsa1.0_00397.1_g00013.1, Rsa1.0_00397.1_g00014.1, Rsa1.0_00408.1_g00014.1, Rsa1.0_00449.1_g00012.1, Rsa1.0_00451.1_g00004.1, Rsa1.0_00457.1_g00023.1, Rsa1.0_00459.1_g00006.1, Rsa1.0_00529.1_g00001.1, Rsa1.0_00539.1_g00004.1, Rsa1.0_00552.1_g00022.1, Rsa1.0_00552.1_g00023.1, Rsa1.0_00556.1_g00036.1, Rsa1.0_00575.1_g00012.1, Rsa1.0_00575.1_g00015.1, Rsa1.0_00577.1_g00020.1, Rsa1.0_00602.1_g00001.1, Rsa1.0_00630.1_g00021.1, Rsa1.0_00635.1_g00006.1, Rsa1.0_00653.1_g00004.1, Rsa1.0_00653.1_g00005.1, Rsa1.0_00697.1_g00005.1,
Rsa1.0_00697.1_g00006.1, Rsa1.0_00706.1_g00033.1, Rsa1.0_00707.1_g00025.1, Rsa1.0_00711.1_g00003.1, Rsa1.0_00724.1_g00011.1, Rsa1.0_00740.1_g00002.1, Rsa1.0_00753.1_g00005.1, Rsa1.0_00773.1_g00016.1, Rsa1.0_00775.1_g00004.1, Rsa1.0_00778.1_g00016.1, Rsa1.0_00784.1_g00014.1, Rsa1.0_00785.1_g00006.1, Rsa1.0_00786.1_g00008.1, Rsa1.0_00786.1_g00009.1, Rsa1.0_00807.1_g00007.1, Rsa1.0_00816.1_g00016.1, Rsa1.0_00821.1_g00004.1, Rsa1.0_00838.1_g00002.1, Rsa1.0_00839.1_g00012.1, Rsa1.0_00861.1_g00002.1, Rsa1.0_00888.1_g00012.1, Rsa1.0_00897.1_g00005.1, Rsa1.0_00905.1_g00008.1, Rsa1.0_00920.1_g00026.1, Rsa1.0_00920.1_g00027.1,
Rsa1.0_00938.1_g00011.1, Rsa1.0_00940.1_g00010.1, Rsa1.0_00942.1_g00007.1, Rsa1.0_00995.1_g00003.1, Rsa1.0_01007.1_g00009.1, Rsa1.0_01009.1_g00009.1, Rsa1.0_01011.1_g00003.1, Rsa1.0_01018.1_g00008.1, Rsa1.0_01070.1_g00006.1, Rsa1.0_01085.1_g00006.1, Rsa1.0_01085.1_g00007.1, Rsa1.0_01091.1_g00005.1, Rsa1.0_01091.1_g00006.1, Rsa1.0_01091.1_g00010.1, Rsa1.0_01094.1_g00005.1, Rsa1.0_01094.1_g00006.1, Rsa1.0_01117.1_g00008.1, Rsa1.0_01179.1_g00002.1, Rsa1.0_01182.1_g00010.1, Rsa1.0_01187.1_g00005.1, Rsa1.0_01200.1_g00009.1, Rsa1.0_01206.1_g00003.1, Rsa1.0_01241.1_g00001.1, Rsa1.0_01247.1_g00007.1, Rsa1.0_01251.1_g00009.1,
Rsa1.0_01261.1_g00005.1, Rsa1.0_01280.1_g00007.1, Rsa1.0_01300.1_g00010.1, Rsa1.0_01308.1_g00001.1, Rsa1.0_01339.1_g00006.1, Rsa1.0_01339.1_g00007.1, Rsa1.0_01376.1_g00009.1, Rsa1.0_01391.1_g00003.1, Rsa1.0_01401.1_g00009.1, Rsa1.0_01409.1_g00003.1, Rsa1.0_01409.1_g00004.1, Rsa1.0_01423.1_g00002.1, Rsa1.0_01424.1_g00003.1, Rsa1.0_01424.1_g00008.1, Rsa1.0_01424.1_g00009.1, Rsa1.0_01482.1_g00004.1, Rsa1.0_01502.1_g00003.1, Rsa1.0_01507.1_g00005.1, Rsa1.0_01591.1_g00011.1, Rsa1.0_01591.1_g00012.1, Rsa1.0_01604.1_g00001.1, Rsa1.0_01707.1_g00002.1, Rsa1.0_01707.1_g00003.1, Rsa1.0_01722.1_g00005.1, Rsa1.0_01735.1_g00007.1,
Rsa1.0_01766.1_g00003.1, Rsa1.0_01768.1_g00008.1, Rsa1.0_01770.1_g00008.1, Rsa1.0_01777.1_g00002.1, Rsa1.0_01787.1_g00007.1, Rsa1.0_01789.1_g00010.1, Rsa1.0_01856.1_g00002.1, Rsa1.0_01884.1_g00008.1, Rsa1.0_01921.1_g00009.1, Rsa1.0_01926.1_g00003.1, Rsa1.0_01926.1_g00004.1, Rsa1.0_01964.1_g00006.1, Rsa1.0_01978.1_g00010.1, Rsa1.0_02020.1_g00017.1, Rsa1.0_02030.1_g00004.1, Rsa1.0_02064.1_g00013.1, Rsa1.0_02082.1_g00004.1, Rsa1.0_02085.1_g00002.1, Rsa1.0_02146.1_g00002.1, Rsa1.0_02184.1_g00002.1, Rsa1.0_02184.1_g00003.1, Rsa1.0_02192.1_g00005.1, Rsa1.0_02195.1_g00004.1, Rsa1.0_02197.1_g00002.1, Rsa1.0_02207.1_g00003.1,
Rsa1.0_02222.1_g00010.1, Rsa1.0_02225.1_g00004.1, Rsa1.0_02228.1_g00010.1, Rsa1.0_02269.1_g00008.1, Rsa1.0_02282.1_g00008.1, Rsa1.0_02369.1_g00002.1, Rsa1.0_02375.1_g00005.1, Rsa1.0_02400.1_g00003.1, Rsa1.0_02421.1_g00003.1, Rsa1.0_02431.1_g00001.1, Rsa1.0_02431.1_g00005.1, Rsa1.0_02431.1_g00006.1, Rsa1.0_02470.1_g00005.1, Rsa1.0_02517.1_g00001.1, Rsa1.0_02569.1_g00004.1, Rsa1.0_02570.1_g00001.1, Rsa1.0_02573.1_g00006.1, Rsa1.0_02633.1_g00001.1, Rsa1.0_02648.1_g00009.1, Rsa1.0_02686.1_g00007.1, Rsa1.0_02707.1_g00004.1, Rsa1.0_02707.1_g00005.1, Rsa1.0_02707.1_g00007.1, Rsa1.0_02723.1_g00003.1, Rsa1.0_02766.1_g00006.1,
Rsa1.0_02811.1_g00006.1, Rsa1.0_02820.1_g00006.1, Rsa1.0_02844.1_g00001.1, Rsa1.0_02879.1_g00002.1, Rsa1.0_02884.1_g00002.1, Rsa1.0_02937.1_g00003.1, Rsa1.0_02946.1_g00002.1, Rsa1.0_02946.1_g00003.1, Rsa1.0_03029.1_g00002.1, Rsa1.0_03032.1_g00005.1, Rsa1.0_03045.1_g00001.1, Rsa1.0_03074.1_g00005.1, Rsa1.0_03083.1_g00002.1, Rsa1.0_03083.1_g00003.1, Rsa1.0_03100.1_g00001.1, Rsa1.0_03125.1_g00005.1, Rsa1.0_03125.1_g00009.1, Rsa1.0_03142.1_g00003.1, Rsa1.0_03161.1_g00005.1, Rsa1.0_03184.1_g00004.1, Rsa1.0_03214.1_g00002.1, Rsa1.0_03258.1_g00003.1, Rsa1.0_03344.1_g00001.1, Rsa1.0_03348.1_g00003.1, Rsa1.0_03368.1_g00004.1,
Rsa1.0_03490.1_g00003.1, Rsa1.0_03590.1_g00005.1, Rsa1.0_03661.1_g00003.1, Rsa1.0_03692.1_g00001.1, Rsa1.0_03853.1_g00005.1, Rsa1.0_03853.1_g00006.1, Rsa1.0_03992.1_g00004.1, Rsa1.0_04022.1_g00001.1, Rsa1.0_04051.1_g00003.1, Rsa1.0_04104.1_g00001.1, Rsa1.0_04159.1_g00003.1, Rsa1.0_04317.1_g00002.1, Rsa1.0_04373.1_g00003.1, Rsa1.0_04398.1_g00001.1, Rsa1.0_04561.1_g00002.1, Rsa1.0_04569.1_g00002.1, Rsa1.0_04628.1_g00001.1, Rsa1.0_04651.1_g00002.1, Rsa1.0_04768.1_g00001.1, Rsa1.0_04975.1_g00001.1, Rsa1.0_05130.1_g00004.1, Rsa1.0_05499.1_g00002.1, Rsa1.0_05623.1_g00002.1, Rsa1.0_05692.1_g00003.1, Rsa1.0_05692.1_g00004.1,
Rsa1.0_05777.1_g00001.1, Rsa1.0_05995.1_g00002.1, Rsa1.0_06019.1_g00002.1, Rsa1.0_06019.1_g00003.1, Rsa1.0_06062.1_g00001.1, Rsa1.0_06109.1_g00001.1, Rsa1.0_06376.1_g00002.1, Rsa1.0_06516.1_g00001.1, Rsa1.0_06652.1_g00001.1

Targets with a motif in a conserved element (413):
Rsa1.0_00001.1_g00010.1 Rsa1.0_00001.1_g00011.1 Rsa1.0_00001.1_g00050.1 Rsa1.0_00006.1_g00035.1 Rsa1.0_00008.1_g00054.1 Rsa1.0_00009.1_g00015.1 Rsa1.0_00009.1_g00016.1 Rsa1.0_00010.1_g00004.1 Rsa1.0_00013.1_g00038.1 Rsa1.0_00015.1_g00036.1 Rsa1.0_00016.1_g00037.1 Rsa1.0_00017.1_g00007.1 Rsa1.0_00017.1_g00016.1 Rsa1.0_00018.1_g00002.1 Rsa1.0_00018.1_g00034.1 Rsa1.0_00019.1_g00053.1 Rsa1.0_00026.1_g00028.1 Rsa1.0_00030.1_g00030.1 Rsa1.0_00030.1_g00031.1 Rsa1.0_00032.1_g00006.1 Rsa1.0_00032.1_g00027.1 Rsa1.0_00032.1_g00033.1 Rsa1.0_00033.1_g00052.1 Rsa1.0_00036.1_g00035.1 Rsa1.0_00041.1_g00016.1
Rsa1.0_00044.1_g00046.1 Rsa1.0_00046.1_g00031.1 Rsa1.0_00054.1_g00013.1 Rsa1.0_00065.1_g00059.1 Rsa1.0_00067.1_g00024.1 Rsa1.0_00070.1_g00002.1 Rsa1.0_00071.1_g00007.1 Rsa1.0_00075.1_g00004.1 Rsa1.0_00075.1_g00032.1 Rsa1.0_00078.1_g00006.1 Rsa1.0_00082.1_g00004.1 Rsa1.0_00083.1_g00004.1 Rsa1.0_00083.1_g00026.1 Rsa1.0_00086.1_g00009.1 Rsa1.0_00087.1_g00115.1 Rsa1.0_00089.1_g00055.1 Rsa1.0_00092.1_g00084.1 Rsa1.0_00094.1_g00021.1 Rsa1.0_00094.1_g00035.1 Rsa1.0_00097.1_g00031.1 Rsa1.0_00098.1_g00021.1 Rsa1.0_00099.1_g00032.1 Rsa1.0_00100.1_g00004.1 Rsa1.0_00101.1_g00015.1 Rsa1.0_00108.1_g00079.1
Rsa1.0_00110.1_g00012.1 Rsa1.0_00112.1_g00027.1 Rsa1.0_00116.1_g00004.1 Rsa1.0_00116.1_g00026.1 Rsa1.0_00117.1_g00015.1 Rsa1.0_00120.1_g00020.1 Rsa1.0_00123.1_g00016.1 Rsa1.0_00131.1_g00054.1 Rsa1.0_00144.1_g00016.1 Rsa1.0_00145.1_g00016.1 Rsa1.0_00149.1_g00007.1 Rsa1.0_00149.1_g00014.1 Rsa1.0_00154.1_g00017.1 Rsa1.0_00157.1_g00032.1 Rsa1.0_00158.1_g00001.1 Rsa1.0_00158.1_g00002.1 Rsa1.0_00160.1_g00028.1 Rsa1.0_00170.1_g00015.1 Rsa1.0_00173.1_g00012.1 Rsa1.0_00176.1_g00025.1 Rsa1.0_00178.1_g00002.1 Rsa1.0_00178.1_g00003.1 Rsa1.0_00178.1_g00011.1 Rsa1.0_00179.1_g00048.1 Rsa1.0_00179.1_g00053.1
Rsa1.0_00181.1_g00024.1 Rsa1.0_00182.1_g00015.1 Rsa1.0_00182.1_g00022.1 Rsa1.0_00183.1_g00011.1 Rsa1.0_00185.1_g00005.1 Rsa1.0_00190.1_g00051.1 Rsa1.0_00195.1_g00011.1 Rsa1.0_00195.1_g00026.1 Rsa1.0_00196.1_g00002.1 Rsa1.0_00213.1_g00007.1 Rsa1.0_00216.1_g00005.1 Rsa1.0_00221.1_g00002.1 Rsa1.0_00222.1_g00014.1 Rsa1.0_00222.1_g00020.1 Rsa1.0_00223.1_g00021.1 Rsa1.0_00225.1_g00012.1 Rsa1.0_00237.1_g00002.1 Rsa1.0_00237.1_g00015.1 Rsa1.0_00238.1_g00003.1 Rsa1.0_00240.1_g00007.1 Rsa1.0_00244.1_g00012.1 Rsa1.0_00244.1_g00015.1 Rsa1.0_00246.1_g00024.1 Rsa1.0_00247.1_g00006.1 Rsa1.0_00248.1_g00012.1
Rsa1.0_00250.1_g00018.1 Rsa1.0_00253.1_g00017.1 Rsa1.0_00260.1_g00001.1 Rsa1.0_00265.1_g00016.1 Rsa1.0_00269.1_g00010.1 Rsa1.0_00271.1_g00015.1 Rsa1.0_00273.1_g00020.1 Rsa1.0_00273.1_g00021.1 Rsa1.0_00275.1_g00022.1 Rsa1.0_00278.1_g00029.1 Rsa1.0_00278.1_g00030.1 Rsa1.0_00282.1_g00018.1 Rsa1.0_00286.1_g00013.1 Rsa1.0_00292.1_g00003.1 Rsa1.0_00296.1_g00010.1 Rsa1.0_00300.1_g00005.1 Rsa1.0_00300.1_g00006.1 Rsa1.0_00300.1_g00010.1 Rsa1.0_00301.1_g00016.1 Rsa1.0_00304.1_g00004.1 Rsa1.0_00305.1_g00025.1 Rsa1.0_00313.1_g00004.1 Rsa1.0_00313.1_g00012.1 Rsa1.0_00318.1_g00008.1 Rsa1.0_00320.1_g00003.1
Rsa1.0_00323.1_g00002.1 Rsa1.0_00323.1_g00003.1 Rsa1.0_00327.1_g00004.1 Rsa1.0_00332.1_g00008.1 Rsa1.0_00333.1_g00013.1 Rsa1.0_00333.1_g00015.1 Rsa1.0_00339.1_g00025.1 Rsa1.0_00354.1_g00022.1 Rsa1.0_00380.1_g00015.1 Rsa1.0_00394.1_g00007.1 Rsa1.0_00398.1_g00020.1 Rsa1.0_00403.1_g00008.1 Rsa1.0_00406.1_g00012.1 Rsa1.0_00406.1_g00013.1 Rsa1.0_00412.1_g00007.1 Rsa1.0_00417.1_g00040.1 Rsa1.0_00428.1_g00002.1 Rsa1.0_00434.1_g00012.1 Rsa1.0_00457.1_g00021.1 Rsa1.0_00464.1_g00016.1 Rsa1.0_00464.1_g00017.1 Rsa1.0_00466.1_g00003.1 Rsa1.0_00473.1_g00014.1 Rsa1.0_00490.1_g00018.1 Rsa1.0_00494.1_g00002.1
Rsa1.0_00497.1_g00015.1 Rsa1.0_00527.1_g00004.1 Rsa1.0_00543.1_g00006.1 Rsa1.0_00545.1_g00006.1 Rsa1.0_00546.1_g00017.1 Rsa1.0_00546.1_g00018.1 Rsa1.0_00552.1_g00013.1 Rsa1.0_00554.1_g00015.1 Rsa1.0_00556.1_g00003.1 Rsa1.0_00564.1_g00005.1 Rsa1.0_00566.1_g00005.1 Rsa1.0_00566.1_g00006.1 Rsa1.0_00569.1_g00011.1 Rsa1.0_00571.1_g00022.1 Rsa1.0_00578.1_g00004.1 Rsa1.0_00580.1_g00014.1 Rsa1.0_00585.1_g00006.1 Rsa1.0_00596.1_g00007.1 Rsa1.0_00602.1_g00008.1 Rsa1.0_00602.1_g00010.1 Rsa1.0_00605.1_g00014.1 Rsa1.0_00625.1_g00005.1 Rsa1.0_00632.1_g00005.1 Rsa1.0_00635.1_g00009.1 Rsa1.0_00641.1_g00007.1
Rsa1.0_00643.1_g00010.1 Rsa1.0_00655.1_g00016.1 Rsa1.0_00664.1_g00004.1 Rsa1.0_00679.1_g00004.1 Rsa1.0_00690.1_g00003.1 Rsa1.0_00706.1_g00011.1 Rsa1.0_00711.1_g00005.1 Rsa1.0_00720.1_g00017.1 Rsa1.0_00748.1_g00008.1 Rsa1.0_00754.1_g00013.1 Rsa1.0_00757.1_g00011.1 Rsa1.0_00770.1_g00003.1 Rsa1.0_00772.1_g00008.1 Rsa1.0_00777.1_g00005.1 Rsa1.0_00782.1_g00007.1 Rsa1.0_00789.1_g00010.1 Rsa1.0_00804.1_g00006.1 Rsa1.0_00805.1_g00010.1 Rsa1.0_00805.1_g00011.1 Rsa1.0_00833.1_g00002.1 Rsa1.0_00848.1_g00002.1 Rsa1.0_00861.1_g00006.1 Rsa1.0_00883.1_g00010.1 Rsa1.0_00890.1_g00020.1 Rsa1.0_00891.1_g00009.1
Rsa1.0_00902.1_g00004.1 Rsa1.0_00915.1_g00008.1 Rsa1.0_00917.1_g00006.1 Rsa1.0_00920.1_g00002.1 Rsa1.0_00920.1_g00017.1 Rsa1.0_00921.1_g00006.1 Rsa1.0_00929.1_g00001.1 Rsa1.0_00929.1_g00003.1 Rsa1.0_00931.1_g00005.1 Rsa1.0_00938.1_g00010.1 Rsa1.0_00948.1_g00005.1 Rsa1.0_00962.1_g00006.1 Rsa1.0_00977.1_g00022.1 Rsa1.0_00990.1_g00010.1 Rsa1.0_00990.1_g00013.1 Rsa1.0_00991.1_g00010.1 Rsa1.0_01043.1_g00001.1 Rsa1.0_01049.1_g00009.1 Rsa1.0_01058.1_g00004.1 Rsa1.0_01058.1_g00005.1 Rsa1.0_01094.1_g00010.1 Rsa1.0_01112.1_g00010.1 Rsa1.0_01119.1_g00011.1 Rsa1.0_01123.1_g00009.1 Rsa1.0_01136.1_g00008.1
Rsa1.0_01180.1_g00004.1 Rsa1.0_01182.1_g00001.1 Rsa1.0_01191.1_g00003.1 Rsa1.0_01191.1_g00004.1 Rsa1.0_01200.1_g00008.1 Rsa1.0_01204.1_g00002.1 Rsa1.0_01212.1_g00008.1 Rsa1.0_01241.1_g00003.1 Rsa1.0_01254.1_g00007.1 Rsa1.0_01258.1_g00005.1 Rsa1.0_01273.1_g00002.1 Rsa1.0_01286.1_g00009.1 Rsa1.0_01310.1_g00001.1 Rsa1.0_01319.1_g00004.1 Rsa1.0_01336.1_g00008.1 Rsa1.0_01341.1_g00001.1 Rsa1.0_01341.1_g00002.1 Rsa1.0_01348.1_g00002.1 Rsa1.0_01355.1_g00004.1 Rsa1.0_01358.1_g00004.1 Rsa1.0_01367.1_g00002.1 Rsa1.0_01386.1_g00007.1 Rsa1.0_01435.1_g00002.1 Rsa1.0_01472.1_g00008.1 Rsa1.0_01476.1_g00011.1
Rsa1.0_01491.1_g00006.1 Rsa1.0_01493.1_g00009.1 Rsa1.0_01494.1_g00002.1 Rsa1.0_01495.1_g00009.1 Rsa1.0_01502.1_g00007.1 Rsa1.0_01504.1_g00013.1 Rsa1.0_01529.1_g00006.1 Rsa1.0_01536.1_g00007.1 Rsa1.0_01546.1_g00007.1 Rsa1.0_01559.1_g00010.1 Rsa1.0_01559.1_g00011.1 Rsa1.0_01571.1_g00002.1 Rsa1.0_01571.1_g00004.1 Rsa1.0_01628.1_g00009.1 Rsa1.0_01634.1_g00012.1 Rsa1.0_01637.1_g00005.1 Rsa1.0_01639.1_g00004.1 Rsa1.0_01654.1_g00009.1 Rsa1.0_01656.1_g00006.1 Rsa1.0_01668.1_g00004.1 Rsa1.0_01675.1_g00004.1 Rsa1.0_01675.1_g00005.1 Rsa1.0_01682.1_g00003.1 Rsa1.0_01768.1_g00010.1 Rsa1.0_01798.1_g00009.1
Rsa1.0_01837.1_g00004.1 Rsa1.0_01837.1_g00005.1 Rsa1.0_01847.1_g00004.1 Rsa1.0_01854.1_g00001.1 Rsa1.0_01865.1_g00007.1 Rsa1.0_01887.1_g00006.1 Rsa1.0_01895.1_g00002.1 Rsa1.0_01898.1_g00001.1 Rsa1.0_01930.1_g00002.1 Rsa1.0_01936.1_g00006.1 Rsa1.0_01938.1_g00002.1 Rsa1.0_01949.1_g00008.1 Rsa1.0_01954.1_g00005.1 Rsa1.0_01958.1_g00004.1 Rsa1.0_01958.1_g00005.1 Rsa1.0_01961.1_g00001.1 Rsa1.0_02007.1_g00002.1 Rsa1.0_02028.1_g00003.1 Rsa1.0_02029.1_g00003.1 Rsa1.0_02030.1_g00006.1 Rsa1.0_02038.1_g00002.1 Rsa1.0_02043.1_g00010.1 Rsa1.0_02043.1_g00011.1 Rsa1.0_02082.1_g00005.1 Rsa1.0_02116.1_g00004.1
Rsa1.0_02158.1_g00004.1 Rsa1.0_02178.1_g00009.1 Rsa1.0_02192.1_g00003.1 Rsa1.0_02196.1_g00002.1 Rsa1.0_02201.1_g00007.1 Rsa1.0_02244.1_g00003.1 Rsa1.0_02271.1_g00003.1 Rsa1.0_02331.1_g00001.1 Rsa1.0_02342.1_g00005.1 Rsa1.0_02350.1_g00002.1 Rsa1.0_02386.1_g00006.1 Rsa1.0_02387.1_g00005.1 Rsa1.0_02399.1_g00003.1 Rsa1.0_02506.1_g00006.1 Rsa1.0_02559.1_g00002.1 Rsa1.0_02562.1_g00004.1 Rsa1.0_02575.1_g00002.1 Rsa1.0_02605.1_g00005.1 Rsa1.0_02616.1_g00001.1 Rsa1.0_02621.1_g00004.1 Rsa1.0_02621.1_g00005.1 Rsa1.0_02625.1_g00003.1 Rsa1.0_02625.1_g00004.1 Rsa1.0_02648.1_g00007.1 Rsa1.0_02649.1_g00003.1
Rsa1.0_02668.1_g00003.1 Rsa1.0_02735.1_g00002.1 Rsa1.0_02744.1_g00004.1 Rsa1.0_02750.1_g00004.1 Rsa1.0_02807.1_g00006.1 Rsa1.0_02846.1_g00001.1 Rsa1.0_02848.1_g00003.1 Rsa1.0_02856.1_g00002.1 Rsa1.0_02888.1_g00002.1 Rsa1.0_02903.1_g00001.1 Rsa1.0_02905.1_g00001.1 Rsa1.0_02931.1_g00001.1 Rsa1.0_02931.1_g00002.1 Rsa1.0_02948.1_g00004.1 Rsa1.0_03028.1_g00004.1 Rsa1.0_03037.1_g00008.1 Rsa1.0_03093.1_g00004.1 Rsa1.0_03105.1_g00002.1 Rsa1.0_03113.1_g00003.1 Rsa1.0_03114.1_g00001.1 Rsa1.0_03119.1_g00003.1 Rsa1.0_03177.1_g00005.1 Rsa1.0_03198.1_g00002.1 Rsa1.0_03224.1_g00003.1 Rsa1.0_03242.1_g00001.1
Rsa1.0_03253.1_g00004.1 Rsa1.0_03271.1_g00002.1 Rsa1.0_03297.1_g00002.1 Rsa1.0_03321.1_g00004.1 Rsa1.0_03366.1_g00003.1 Rsa1.0_03396.1_g00001.1 Rsa1.0_03545.1_g00003.1 Rsa1.0_03546.1_g00001.1 Rsa1.0_03581.1_g00002.1 Rsa1.0_03601.1_g00003.1 Rsa1.0_03616.1_g00001.1 Rsa1.0_03634.1_g00003.1 Rsa1.0_03655.1_g00002.1 Rsa1.0_03746.1_g00002.1 Rsa1.0_03771.1_g00001.1 Rsa1.0_03771.1_g00002.1 Rsa1.0_03821.1_g00001.1 Rsa1.0_03834.1_g00005.1 Rsa1.0_03863.1_g00003.1 Rsa1.0_03890.1_g00002.1 Rsa1.0_03944.1_g00003.1 Rsa1.0_03953.1_g00001.1 Rsa1.0_03962.1_g00003.1 Rsa1.0_04026.1_g00002.1 Rsa1.0_04073.1_g00003.1
Rsa1.0_04123.1_g00004.1 Rsa1.0_04138.1_g00004.1 Rsa1.0_04142.1_g00001.1 Rsa1.0_04172.1_g00002.1 Rsa1.0_04207.1_g00002.1 Rsa1.0_04318.1_g00002.1 Rsa1.0_04371.1_g00001.1 Rsa1.0_04396.1_g00002.1 Rsa1.0_04396.1_g00003.1 Rsa1.0_04518.1_g00004.1 Rsa1.0_04520.1_g00002.1 Rsa1.0_04577.1_g00001.1 Rsa1.0_04626.1_g00003.1 Rsa1.0_04640.1_g00001.1 Rsa1.0_04732.1_g00003.1 Rsa1.0_04784.1_g00003.1 Rsa1.0_04794.1_g00004.1 Rsa1.0_04817.1_g00003.1 Rsa1.0_04857.1_g00002.1 Rsa1.0_05026.1_g00004.1 Rsa1.0_05027.1_g00001.1 Rsa1.0_05383.1_g00003.1 Rsa1.0_05690.1_g00002.1 Rsa1.0_05779.1_g00003.1 Rsa1.0_05943.1_g00002.1
Rsa1.0_06053.1_g00001.1 Rsa1.0_06213.1_g00002.1 Rsa1.0_06228.1_g00001.1 Rsa1.0_06286.1_g00001.1 Rsa1.0_06421.1_g00002.1 Rsa1.0_06597.1_g00002.1 Rsa1.0_06637.1_g00001.1 Rsa1.0_06651.1_g00001.1 Rsa1.0_06693.1_g00001.1 Rsa1.0_06712.1_g00001.1 Rsa1.0_06803.1_g00002.1 Rsa1.0_06900.1_g00005.1 Rsa1.0_06990.1_g00001.1
